Organism: Metabacillus idriensis. Proteins placed by automatic annotation (unreviewed entries).

Sub-pathway: sn-glycerol 3-phosphate from glycerol
Step 1 of 1: glycerol kinase (EC 2.7.1.30). Genes: glpK (GJU41_00505, A0A6I2M6H5)
  glycerol + ATP = sn-glycerol 3-phosphate + ADP + H(+) [RHEA:21644]

Sub-pathway: glycerone phosphate from sn-glycerol 3-phosphate (anaerobic route)
Step 1 of 1: glycerol-3-phosphate dehydrogenase (EC 1.1.5.3). Genes: GJU41_00510 (A0A6I2M4D6)
  a quinone + sn-glycerol 3-phosphate = dihydroxyacetone phosphate + a quinol [RHEA:18977]

Pathway: glycerol degradation via glycerol kinase pathway (polyol metabolism) in Metabacillus idriensis.
